L-tyrosine biosynthesis in Elsinoe batatas

Class: Amino-acid biosynthesis. Proteins placed by automatic annotation (unreviewed entries).

Sub-pathway: (4-hydroxyphenyl)pyruvate from prephenate (NADP(+) route)
Step 1 of 1: prephenate dehydrogenase (NADP(+)) (EC 1.3.1.13). Genes: KVT40_005165 (A0A8K0PBV8)
  prephenate + NADP(+) = 3-(4-hydroxyphenyl)pyruvate + CO2 + NADPH [RHEA:21640]
